Organism: Panicum virgatum
Source: SwitchgrassCyc enzyme list, placed on PMN pathways by enzyme name (computationally predicted pathway/genome database)

Steps:
1. nicotinamide + H2O => ammonium + nicotinate (EC 3.5.1.19)
   enzyme: nicotinamidase, encoded by Pavir.8KG385100, Pavir.7KG255500, Pavir.1NG495500, Pavir.1NG340600, Pavir.1NG148200, Pavir.9KG030600, Pavir.1KG264747, Pavir.1KG372200, Pavir.7NG333000, Pavir.9NG141400
   follows step 5
2. nicotinate + 5-phospho-α-D-ribose 1-diphosphate + ATP + H2O => β-nicotinate D-ribonucleotide + diphosphate + ADP + phosphate (EC 6.3.4.21)
   enzyme: nicotinate phosphoribosyltransferase, encoded by Pavir.7KG156400, Pavir.9KG134601, Pavir.7NG202800, Pavir.9NG198500
3. β-nicotinate D-ribonucleotide + ATP + H+ => nicotinate adenine dinucleotide + diphosphate (EC 2.7.7.18)
   enzyme: nicotinate-mononucleotide adenylyltransferase, encoded by Pavir.2KG364500, Pavir.1NG560700, Pavir.1KG540900, Pavir.2NG401200
4. ATP + nicotinate adenine dinucleotide + L-glutamine + H2O => H+ + L-glutamate + AMP + diphosphate + NAD+ (EC 6.3.5.1)
   enzyme: NAD+ synthetase, glutamine dependent, encoded by Pavir.2KG248900, Pavir.2NG289100
5. a [histone]-N6-acetyl-L-lysine + NAD+ + H2O => a [histone]-L-lysine + 2''-O-acetyl-ADP-ribose + nicotinamide (EC 2.3.1.286)
   no enzyme is linked to this step in the database

Genes (20): Pavir.8KG385100, Pavir.7KG255500, Pavir.1NG495500, Pavir.1NG340600, Pavir.1NG148200, Pavir.9KG030600, Pavir.1KG264747, Pavir.1KG372200, Pavir.7NG333000, Pavir.9NG141400, Pavir.7KG156400, Pavir.9KG134601, Pavir.7NG202800, Pavir.9NG198500, Pavir.2KG364500, Pavir.1NG560700, Pavir.1KG540900, Pavir.2NG401200, Pavir.2KG248900, Pavir.2NG289100

The pathway described above is: NAD salvage pathway V (PNC V cycle)

Identifier: PWY3O-4107
Synonyms: Preiss-Handler pathway
Pathway class: NAD Biosynthesis
Linked pathways: β-nicotinate D-ribonucleotide -> NAD de novo biosynthesis II (from tryptophan) -> nicotinate riboside salvage pathway I; nicotinamide -> nicotinamide riboside salvage pathway II; NAD+ -> NAD salvage pathway IV (from nicotinamide riboside)
Evidence in the reference record: computational
References: PMID 11884393

Summary (from the reference record of this pathway):
Nicotinamide adenine dinucleotide (NAD) is an essential cofactor for cellular redox reactions and energy metabolism. NAD also has been shown to be an important substrate in a variety of biological processes, including transcriptional regulation, DNA repair, calcium-dependent signaling pathways, calorie-restriction-mediated life-span extension and age-associated diseases [PMID 12736687, 12648681]. NAD appears to affect these processes by regulating the Sir2p family of NAD-dependent deacetylases (Sirtuins) [PMID 12648681]. 

There are a number of pathways for NAD biosynthesis. In yeast and most other organisms, the two major pathways are de novo synthesis of NAD (the de novo pathway) and regeneration of NAD from its nicotinamide degradation products (the NAD salvage pathway) [PMID 12972620, 12648681]. NAD is synthesized de novo from tryptophan via kynurenine [PMID 12972620]. In this pathway tryptophan is converted to nicotinic acid mononucleotide (NAMN) in 6 enzymatic steps (catalyzed by Bna1-2p, and Bna4-7p) and one non-enzymatic step [PMID 12972620]. At NAMN the de novo pathway converges with the NAD salvage pathway and the last two steps to NAD are shared [PMID 12972620, 12648681]. In the yeast NAD salvage pathway, the vitamin precursors nicotinamide and nicotinic acid are converted to NAMN, the point of convergence with the de novo pathway [PMID 12648681]. The steps from nicotinic acid to NAD were elucidated by Preiss and Handler and are sometimes referred to as the Preiss-Handler pathway [PMID 13416279, 13563526]. Yeast can also import extracellular nicotinic acid into the cell by the permease Tna1p and then convert it into NAD via the Preiss-Handler pathway [PMID 12648681].

There are four additional pathways for synthesizing NAD in yeast: two salvage pathways from the vitamin precursor nicotinamide riboside (NR) and two salvage pathways from nicotinic acid riboside (NaR) [PMID 15137942, 17482543, 17914902]. Three of these salvage pathways converge first with the NAD salvage pathway and then with the de novo pathway, while the fourth, the NR salvage pathway I, is independent of both of these pathways. In the NR salvage pathway I, NR is phosphorylated to nicotinamide mononucleotide by the kinase Nrk1p, and then adenylated to NAD by Nma1p or Nma2p [PMID 15137942]. Bacteria such as Haemophilus influenza that lack the enzymes of the de novo and Preiss-Handler pathway can synthesize NAD from NR and nicotinamide mononucleotide as well [PMID 15137942]. Humans also appear to have this NR salvage pathway [PMID 15137942]. Yeast have a second NR salvage pathway (NR salvage pathway II) that is independent of Nrk1p; in NR salvage pathway II NR is split into a ribosyl product and nicotinamide, which is subsequently converted to NAD via enzymes of the NAD salvage pathway and de novo pathway [PMID 17482543]. The initial steps in the two NaR salvage pathways are similar to those of the NR salvage pathways and are catalyzed by the same enzymes; Nrk1p catalyzes the first step in the NR and NaR salvage pathways I and Urh1p and Pnp1p catalyze the first steps of the NR and NaR salvage pathways II [PMID 17914902].
